Organism: Pseudooceanicola pacificus. Proteins placed by automatic annotation (unreviewed entries).

Sub-pathway: L-threonine from L-aspartate
Step 2 of 5: aspartate-semialdehyde dehydrogenase (EC 1.2.1.11). Genes: asd (GLS40_00510, A0A844VYN7)
  L-aspartate 4-semialdehyde + phosphate + NADP(+) = 4-phospho-L-aspartate + NADPH + H(+) [RHEA:24284]

Not placed at a step:
Other members. Genes: GLS40_04570 (A0A844WCK8)

Pathway: L-threonine biosynthesis (amino-acid biosynthesis) in Pseudooceanicola pacificus.
